2-deoxy-D-ribose 1-phosphate degradation in Vibrio ichthyoenteri ATCC 700023

Class: Carbohydrate degradation. Proteins placed by automatic annotation (unreviewed entries).

Sub-pathway: D-glyceraldehyde 3-phosphate and acetaldehyde from 2-deoxy-alpha-D-ribose 1-phosphate
Step 2 of 2: deoxyribose-phosphate aldolase (EC 4.1.2.4). Genes: deoC (VII00023_13772, F9RWW8)
  2-deoxy-D-ribose 5-phosphate = D-glyceraldehyde 3-phosphate + acetaldehyde [RHEA:12821]
